A KEGG organism pathway
Organism: Chamaea fasciata (wrentit) (Eukaryotes > Animals > Birds > Passeriformes)
Derived from the reference map by orthology, which does not show that the pathway is active here.
Only part of this genome's gene assignments is listed here.

## Genes
- CFTR (136289338): cystic fibrosis transmembrane conductance regulator [K05031; EC 5.6.1.6]
- ABCC8 (136292215): ATP-binding cassette subfamily C (CFTR/MRP) member 8 [K05032]
- ABCC9 (136289680): ATP-binding cassette subfamily C (CFTR/MRP) member 9 [K05033]
- ABCA1 (136288449): ATP-binding cassette, subfamily A (ABC1), member 1 [K05641]
- ABCA3 (136298088): ATP-binding cassette, subfamily A (ABC1), member 3 [K05643]
- ABCA4 (136294576): ATP-binding cassette, subfamily A (ABC1), member 4 [K05644]
- ABCA5 (136299357): ATP-binding cassette, subfamily A (ABC1), member 5 [K05648]
- 136304206: ATP-binding cassette, subfamily B (MDR/TAP), member 2 [K05653; EC 7.4.2.14]
- ABCB10 (136286791): ATP-binding cassette, subfamily B (MDR/TAP), member 10 [K05657]
- ABCB1 (136297844): ATP-binding cassette, subfamily B (MDR/TAP), member 1 [K05658; EC 7.6.2.2]
- ABCB5 (136296710): ATP-binding cassette sub-family B member 5 isoform X1 [K05660]
- ABCB6 (136293394): ATP-binding cassette, subfamily B (MDR/TAP), member 6 [K05661]
- ABCB7 (136300166): ATP-binding cassette, subfamily B (MDR/TAP), member 7 [K05662]
- ABCB11 (136293343): ATP-binding cassette, subfamily B (MDR/TAP), member 11 [K05664]
- ABCC1 (136297899): ATP-binding cassette, subfamily C (CFTR/MRP), member 1 [K05665; EC 7.6.2.3]
- ABCC3 (136299352): ATP-binding cassette, subfamily C (CFTR/MRP), member 3 [K05667]
- ABCC5 (136295123): ATP-binding cassette, subfamily C (CFTR/MRP), member 5 [K05668]
- ABCC4 (136285323): ATP-binding cassette, subfamily C (CFTR/MRP), member 4 [K05673]
- ABCC10 (136286725): ATP-binding cassette, subfamily C (CFTR/MRP), member 10 [K05674]
- ABCD2 (136289281): ATP-binding cassette, subfamily D (ALD), member 2 [K05676; EC 7.6.2.4]
- ABCD3 (136294574): ATP-binding cassette, subfamily D (ALD), member 3 [K05677; EC 7.6.2.4]
- ABCD4 (136292582): ATP-binding cassette, subfamily D (ALD), member 4 [K05678; EC 7.6.2.8]
- ABCG1 (136285659): ATP-binding cassette, subfamily G (WHITE), member 1 [K05679]
- ABCG4 (136300844): ATP-binding cassette, subfamily G (WHITE), member 4 [K05680]
- 136294013: ATP-binding cassette, subfamily G (WHITE), member 2 [K05681]
- ABCG5 (136286676): ATP-binding cassette, subfamily G (WHITE), member 5 (sterolin 1) [K05683]

Name of this pathway: ABC transporters - Chamaea fasciata (wrentit)
KEGG pathway cfai02010
Class: Environmental Information Processing > Membrane transport
